Respiratory complex III (cytochrome b-c1) in Cucumis sativus

Organism: Cucumis sativus. PlantSEED functional roles with their genes and reactions; genes were assigned by protein similarity to curated Arabidopsis enzymes.

Putative ubiquinol-cytochrome c reductase complex core protein I (subunit COR1)
  genes: Cucsa.116810.1, Cucsa.021700.1
  4 H+ [inside] + 2 Cytochrome c3+ [inside] + Ubiquinol-8 [inside] <=> 4 H+ [outside] + 2 Cytochrome c2+ [inside] + Ubiquinone-8 [inside]
Putative ubiquinol-cytochrome c reductase complex core protein II (subunit COR2)
  genes: Cucsa.081770.1, Cucsa.081570.1
  4 H+ [inside] + 2 Cytochrome c3+ [inside] + Ubiquinol-8 [inside] <=> 4 H+ [outside] + 2 Cytochrome c2+ [inside] + Ubiquinone-8 [inside]
Ubiquinol--cytochrome c reductase, cytochrome B subunit (EC 1.10.2.2)
  genes: Cucsa.245420.1
  4 H+ [inside] + 2 Cytochrome c3+ [inside] + Ubiquinol-8 [inside] <=> 4 H+ [outside] + 2 Cytochrome c2+ [inside] + Ubiquinone-8 [inside]
Ubiquinol-cytochrome C reductase iron-sulfur subunit (EC 1.10.2.2)
  genes: Cucsa.033610.1, Cucsa.033600.1
  4 H+ [inside] + 2 Cytochrome c3+ [inside] + Ubiquinol-8 [inside] <=> 4 H+ [outside] + 2 Cytochrome c2+ [inside] + Ubiquinone-8 [inside]
Ubiquinol-cytochrome c reductase complex subunit 6 (hinge protein)
  genes: Cucsa.049630.1
  4 H+ [inside] + 2 Cytochrome c3+ [inside] + Ubiquinol-8 [inside] <=> 4 H+ [outside] + 2 Cytochrome c2+ [inside] + Ubiquinone-8 [inside]
Ubiquinol-cytochrome c reductase complex subunit 7
  genes: Cucsa.310490.1
  4 H+ [inside] + 2 Cytochrome c3+ [inside] + Ubiquinol-8 [inside] <=> 4 H+ [outside] + 2 Cytochrome c2+ [inside] + Ubiquinone-8 [inside]
Ubiquinol-cytochrome c reductase complex subunit 8 (ubiquinone-binding protein QP-C)
  genes: Cucsa.394270.1
  4 H+ [inside] + 2 Cytochrome c3+ [inside] + Ubiquinol-8 [inside] <=> 4 H+ [outside] + 2 Cytochrome c2+ [inside] + Ubiquinone-8 [inside]
Ubiquinol-cytochrome c reductase complex subunit 9
  genes: Cucsa.083400.1
  4 H+ [inside] + 2 Cytochrome c3+ [inside] + Ubiquinol-8 [inside] <=> 4 H+ [outside] + 2 Cytochrome c2+ [inside] + Ubiquinone-8 [inside]
ubiquinol cytochrome C oxidoreductase, cytochrome C1 subunit
  genes: Cucsa.260220.1
  4 H+ [inside] + 2 Cytochrome c3+ [inside] + Ubiquinol-8 [inside] <=> 4 H+ [outside] + 2 Cytochrome c2+ [inside] + Ubiquinone-8 [inside]

Class: Energy